KBase model GCF_000219045.1: Transport, Inner Membrane
Organism: Francisella salina
15 reactions and 12 genes.
The model file names no subsystems; reactions are grouped by the subsystem or pathway that their identifiers have in BiGG, VMH, KEGG or MetaCyc, so a group may be only a fragment of its pathway.

- L-Glutamate [extracellular space] + Na+ [extracellular space] <=> L-Glutamate [cytosol] + Na+ [cytosol]. Na+/glutamate symport, encoded by F7308_RS06005.
- H+ [extracellular space] + L-Arabinose [extracellular space] <=> H+ [cytosol] + L-Arabinose [cytosol]. L-arabinose transport via proton symport, encoded by F7308_RS07425 and F7308_RS06305 and F7308_RS04145.
- L-Arginine [extracellular space] + Ornithine [cytosol] <=> L-Arginine [cytosol] + Ornithine [extracellular space]. arginine/ornithine antiporter, encoded by F7308_RS01060.
- H2O [cytosol] + ATP [cytosol] + L-Methionine [extracellular space] => ADP [cytosol] + Phosphate [cytosol] + L-Methionine [cytosol] + H+ [cytosol]. nonpolar-amino-acid-transporting ATPase (EC 3.6.3.22), encoded by F7308_RS08025.
- Succinate [extracellular space] + 2 H+ [extracellular space] <=> Succinate [cytosol] + 2 H+ [cytosol]. succinate transport via proton symport (2 H), encoded by F7308_RS08420.
- H2O [cytosol] + ATP [cytosol] + Spermidine [extracellular space] => ADP [cytosol] + Phosphate [cytosol] + H+ [cytosol] + Spermidine [cytosol]. spermidine transport via ABC system (EC 3.6.3.31), encoded by F7308_RS08180 and F7308_RS08185 and F7308_RS08190.
- H+ [extracellular space] + Xylose [extracellular space] <=> H+ [cytosol] + Xylose [cytosol]. D-xylose transport in via proton symport, encoded by F7308_RS07425 and F7308_RS06305 and F7308_RS04145.
- H2O [cytosol] + ATP [cytosol] + D-Methionine [extracellular space] => ADP [cytosol] + Phosphate [cytosol] + H+ [cytosol] + D-Methionine [cytosol]. D-methionine transport via ABC system (EC 7.4.2.j), encoded by F7308_RS08025.
- H2O [cytosol] + ATP [cytosol] + Putrescine [extracellular space] => ADP [cytosol] + Phosphate [cytosol] + H+ [cytosol] + Putrescine [cytosol]. putrescine transport via ABC system (EC 3.6.3.31), encoded by F7308_RS08180 and F7308_RS08185 and F7308_RS08190.
- H+ [extracellular space] + Galactose [extracellular space] <=> H+ [cytosol] + Galactose [cytosol]. D-galactose transport in via proton symport, encoded by (F7308_RS07425 and F7308_RS06305 and F7308_RS04145) or F7308_RS07430.
- 2 H+ [extracellular space] + Fumarate [extracellular space] <=> 2 H+ [cytosol] + Fumarate [cytosol]. Fumarate transport via proton symport (2 H), encoded by F7308_RS08420.
- 2 H+ [extracellular space] + L-Malate [extracellular space] <=> 2 H+ [cytosol] + L-Malate [cytosol]. Malate transport via proton symport (2 H), encoded by F7308_RS08420.
- L-Aspartate [extracellular space] + 2 H+ [extracellular space] <=> L-Aspartate [cytosol] + 2 H+ [cytosol]. Aspartate transport via proton symport (2 H), encoded by F7308_RS08420.
- H+ [extracellular space] + L-Rhamnose [extracellular space] <=> H+ [cytosol] + L-Rhamnose [cytosol]. L-rhamnose transport via proton symport, encoded by F7308_RS09790.
- Mn2+ [extracellular space] + H+ [extracellular space] => Mn2+ [cytosol] + H+ [cytosol]. manganese transport in via proton symport (EC 2.A.55.-.-), no gene assigned.